External stimuli response > gravity > sensing and signalling > transcription factor (SCR)
Aquilegia oxysepala, MapMan bin assignment (PLAZA 5.0)

Identifier: 26.3.1.5
Parent bin: External stimuli response > gravity > sensing and signalling

Genes assigned to this bin (1):
- Aqoxy2G00633
